# RNA degradation - Desmodus rotundus (common vampire bat)
KEGG pathway dro03018
Organism: Desmodus rotundus (common vampire bat) (Eukaryotes > Animals > Mammals > Chiroptera)
The steps and any description are KEGG's general ones. This genome's genes are matched to them by orthology.
Class: Genetic Information Processing > Folding, sorting and degradation

The correct processing, quality control and turnover of cellular RNA molecules are critical to many aspects in the expression of genetic information. In eukaryotes, two major pathways of mRNA decay exist and both pathways are initiated by poly(A) shortening of the mRNA. In the 5' to 3' pathway, this is followed by decapping which then permits the 5' to 3' exonucleolytic degradation of transcripts. In the 3' to 5' pathway, the exosome, a large multisubunit complex, plays a key role. The exosome exists in archaeal cells, too. In bacteria, endoribonuclease E, a key enzyme involved in RNA decay and processing, organizes a protein complex called degradosome. RNase E or R interacts with the phosphate-dependent exoribonuclease polynucleotide phosphorylase, DEAD-box helicases, and additional factors in the RNA-degrading complex.

[Interactions and regulation (reference wiring, genes placed by orthology)]
PAN2 binds PAN3.
PABPC4 group (PABPC4, PABPC1L, PABPC4L, PABPC1, 112299981 [PABPC], 112300014 [PABPC], 112313253 [PABPC], 112315128 [PABPC]) binds BTG3 group (BTG3, BTG1, BTG4, TOB1, BTG2, TOB2).
PABPC4 group activates PAN3 by binding.
PABPC4 group activates CNOT7/CNOT8.

[Genes]
PFKL (112304363): ATP-dependent 6-phosphofructokinase, liver type [K00850; EC 2.7.1.11]
PFKM (112318282): ATP-dependent 6-phosphofructokinase, muscle type [K00850; EC 2.7.1.11]
PFKP (112323052): ATP-dependent 6-phosphofructokinase, platelet type [K00850; EC 2.7.1.11]
PNPT1 (112297908): polyribonucleotide nucleotidyltransferase 1, mitochondrial [K00962; EC 2.7.7.8]
PNLDC1 (112297413): poly(A)-specific ribonuclease PNLDC1 [K01148; EC 3.1.13.4]
PARN (112314903): poly(A)-specific ribonuclease PARN isoform X1 [K01148; EC 3.1.13.4]
ENO1 (112299074): alpha-enolase [K01689; EC 4.2.1.11]
ENO3 (112308591): beta-enolase [K01689; EC 4.2.1.11]
ENO2 (112321917): gamma-enolase [K01689; EC 4.2.1.11]
TENT4B (112296686): non-canonical poly(A) RNA polymerase PAPD5 isoform X1 [K03514; EC 2.7.7.19]
TENT4A (112321119): non-canonical poly(A) RNA polymerase PAPD7 isoform X1 [K03514; EC 2.7.7.19]
EXOSC9 (112312521): exosome complex component RRP45 [K03678]
EXOSC2 (112306438): exosome complex component RRP4 [K03679]
HSPA9 (112318070): stress-70 protein, mitochondrial [K04043]
HSPD1 (112308077): 60 kDa heat shock protein, mitochondrial [K04077; EC 5.6.1.7]
EXOSC1 (112307106): exosome complex component CSL4 [K07573]
CNOT4 (112299760): CCR4-NOT transcription complex subunit 4 isoform X1 [K10643; EC 2.3.2.27]
EXOSC4 (112315687): exosome complex component RRP41 [K11600]
PAN2 (112319096): PAN2-PAN3 deadenylation complex catalytic subunit PAN2 isoform X1 [K12571; EC 3.1.13.4]
PAN3 (112323125): PAB-dependent poly(A)-specific ribonuclease subunit 3 [K12572]
CNOT3 (112321257): CCR4-NOT transcription complex subunit 3 [K12580]
CNOT7 (112306648): CCR4-NOT transcription complex subunit 7/8 [K12581]
CNOT8 (112319640): CCR4-NOT transcription complex subunit 7/8 [K12581]
DCPS (112301771): m7GpppX diphosphatase [K12584; EC 3.6.1.59]
DIS3 (112312595): exosome complex exonuclease DIS3/RRP44 [K12585; EC 3.1.13.-]
EXOSC8 (112313574): exosome complex component RRP43 [K12586]
EXOSC6 (112300675): exosome complex component MTR3 [K12587]
EXOSC7 (112309926): exosome complex component RRP42 [K12589]
EXOSC5 (112320104): exosome complex component RRP46 [K12590]
EXOSC10 (112299107): exosome complex exonuclease RRP6 [K12591; EC 3.1.13.-]
C1D (112297862): exosome complex protein LRP1 [K12592]
MPHOSPH6 (112300840): M-phase phosphoprotein 6, animal type [K12593]
ZCCHC7 (112304316): protein AIR1/2 [K12597]
MTREX (112315302): exosome RNA helicase MTR4 [K12598; EC 5.6.2.6]
SKIC2 (112302048): helicase SKI2W [K12599; EC 5.6.2.6]
SKIC3 (112307566): superkiller protein 3 [K12600]
112304946: WD repeat-containing protein 61 [K12602]
SKIC8 (112305932): WD repeat-containing protein 61 [K12602]
CNOT6 (112296380): CCR4-NOT transcription complex subunit 6 isoform X1 [K12603; EC 3.1.13.4]
CNOT6L (112321739): CCR4-NOT transcription complex subunit 6-like isoform X1 [K12603; EC 3.1.13.4]
CNOT1 (112296645): CCR4-NOT transcription complex subunit 1 [K12604]
CNOT2 (112319109): CCR4-NOT transcription complex subunit 2 [K12605]
CNOT9 (112307798): CCR4-NOT transcription complex subunit 9 [K12606]
CNOT10 (112309584): CCR4-NOT transcription complex subunit 10 [K12607]
DCP1A (112301159): mRNA-decapping enzyme 1A [K12610; EC 3.-.-.-]
DCP1B (112308974): mRNA-decapping enzyme 1B [K12611; EC 3.-.-.-]
DCP2 (112307147): m7GpppN-mRNA hydrolase [K12613; EC 3.6.1.62]
DDX6 (112314184): probable ATP-dependent RNA helicase DDX6 [K12614; EC 5.6.2.7]
EDC3 (112301837): enhancer of mRNA-decapping protein 3 [K12615]
EDC4 (112300814): enhancer of mRNA-decapping protein 4 [K12616]
PATL1 (112317114): DNA topoisomerase 2-associated protein PAT1 [K12617]
XRN2 (112304193): 5'-3' exoribonuclease 2 isoform X1 [K12619; EC 3.1.13.-]
LSM1 (112306705): U6 snRNA-associated Sm-like protein LSm1 [K12620]
LSM2 (112302185): U6 snRNA-associated Sm-like protein LSm2 [K12621]
LSM3 (112301116): U6 snRNA-associated Sm-like protein LSm3 [K12622]
LSM4 (112305229): U6 snRNA-associated Sm-like protein LSm4 [K12623]
LSM5 (112306939): U6 snRNA-associated Sm-like protein LSm5 [K12624]
LSM6 (112312561): U6 snRNA-associated Sm-like protein LSm6 isoform X1 [K12625]
LSM7 (112312273): U6 snRNA-associated Sm-like protein LSm7 [K12626]
LSM8 (112300405): LSM8 homolog, U6 small nuclear RNA associated [K12627]
PABPC4 (112299382): polyadenylate-binding protein 4 isoform X1 [K13126]
112299981: polyadenylate-binding protein 1-like 2 [K13126]
112300014: polyadenylate-binding protein 1-like 2 [K13126]
PABPC1L (112304002): polyadenylate-binding protein 1-like [K13126]
PABPC4L (112312641): polyadenylate-binding protein 4-like [K13126]
112313253: polyadenylate-binding protein 1-like [K13126]
112315128: polyadenylate-binding protein 5 [K13126]
PABPC1 (112315419): polyadenylate-binding protein 1 [K13126]
DHX36 (112306862): ATP-dependent RNA helicase DHX36 [K14442; EC 5.6.2.6]
BTG3 (112306763): protein Tob/BTG [K14443]
BTG1 (112314352): protein Tob/BTG [K14443]
BTG4 (112314416): protein Tob/BTG [K14443]
TOB1 (112316414): protein Tob/BTG [K14443]
BTG2 (112317844): protein Tob/BTG [K14443]
TOB2 (112321859): protein Tob/BTG [K14443]
NUDT16 (112309712): U8 snoRNA-decapping enzyme [K16855; EC 3.6.1.62, 3.6.1.64]
DIS3L (112311177): DIS3-like exonuclease 1 [K18681; EC 3.1.13.-]
